Pathway: Carbapenem biosynthesis - Methanosarcina mangrovi
KEGG pathway mmaj00332
Organism: Methanosarcina mangrovi (Prokaryotes > Archaea > Methanobacteriota > Methanosarcina)
Projected from a reference pathway through KEGG orthologs, so not all of it need apply to this organism.
Only part of this genome's gene assignments is listed here.
Class: Metabolism > Biosynthesis of other secondary metabolites

[Reactions]
  L-Glutamate => L-Glutamyl 5-phosphate. ATP + L-Glutamate <=> ADP + L-Glutamyl 5-phosphate (R00239, EC 2.7.2.11). Catalysed by glutamate 5-kinase: proB (ACSAZL_01390).
